A6K9I7
Organism: Rattus norvegicus (translated from human by orthology)
Identifier: A6K9I7

Regulation collected from pathway and interaction resources:
A6HIU8 represses transcription of A6K9I7 [ExTRI, NTNU.Curated; PMID 21408158]
Foxp3 regulates transcription of A6K9I7 [HTRIdb; PMID 20554955]
Mef2c represses transcription of A6K9I7 [ExTRI, Pavlidis2021; PMID 21715356]
Otx2 induces transcription of A6K9I7 [ExTRI, NTNU.Curated; PMID 24634209]
Sox9 (Transcription factor SOX-9) induces transcription of A6K9I7 [DoRothEA-A, ExTRI, HOCOMOCO, NTNU.Curated, ORegAnno, DoRothEA confidence A; PMID 24634209]
Binding partners, no direction known: A6K453 [HPRD, InnateDB, SPIKE; PMID 16189514, 16713569]; Rdh5 [HPRD, SPIKE; PMID 11274198, 16189514]